DNA replication - Kibdelosporangium phytohabitans
KEGG pathway kphy03030
Organism: Kibdelosporangium phytohabitans (Prokaryotes > Bacteria > Actinomycetota > Kibdelosporangium)
Genes are placed on KEGG's reference pathway by orthology. The organism may not use every step.
Class: Genetic Information Processing > Replication and repair

[Genes]
- AOZ06_13535: hypothetical protein [K02342; EC 2.7.7.7]
- AOZ06_18585: DNA polymerase III subunit alpha [K02337; EC 2.7.7.7]
- AOZ06_43570: DNA polymerase III subunit alpha [K02337; EC 2.7.7.7]
- AOZ06_01405: DNA polymerase III subunit gamma/tau [K02343; EC 2.7.7.7]
- AOZ06_01915: DNA polymerase III subunit delta' [K02341; EC 2.7.7.7]
- AOZ06_11785: DNA polymerase III subunit delta [K02340; EC 2.7.7.7]
- AOZ06_00005: DNA polymerase III subunit beta [K02338; EC 2.7.7.7]
- AOZ06_01685: DNA polymerase III subunit beta [K02338; EC 2.7.7.7]
- AOZ06_52690: replicative DNA helicase [K02314; EC 5.6.2.3]
- AOZ06_12210: DNA primase [K02316; EC 2.7.7.101]
- AOZ06_04875: single-stranded DNA-binding protein [K03111]
- AOZ06_11250: hypothetical protein [K03111]
- AOZ06_52675: single-stranded DNA-binding protein [K03111]
- rnhA (AOZ06_40910): ribonuclease H [K03469; EC 3.1.26.4]
- AOZ06_07380: acid phosphatase [K22316; EC 3.1.26.4, 3.1.3.73]
- AOZ06_44725: ribonuclease HII [K03470; EC 3.1.26.4]
- AOZ06_41380: DNA polymerase I [K02335; EC 2.7.7.7]
- AOZ06_22765: DNA ligase [K01972; EC 6.5.1.2]
- AOZ06_45555: aromatic ring-opening dioxygenase LigA [K01972; EC 6.5.1.2]
